EMBL GEMs Acidihalobacter prosperus DSM 5130: Threonine and Lysine Metabolism
Organism: Acidihalobacter prosperus DSM 5130
12 reactions and 14 genes.
The model file names no subsystems; reactions are grouped by the subsystem or pathway that their identifiers have in BiGG, VMH, KEGG or MetaCyc, so a group may be only a fragment of its pathway.

1. Aspartate-semialdehyde dehydrogenase (ASAD), EC 1.2.1.11
   L-Aspartate 4-semialdehyde + Nicotinamide adenine dinucleotide phosphate + Phosphate <=> 4-Phospho-L-aspartate + H+ + Nicotinamide adenine dinucleotide phosphate - reduced  (cytosol)
   Genes: WP_038091469.1 or WP_038091582.1

2. Aspartate kinase (ASPK), EC 2.7.2.4
   L-Aspartate + ATP <=> 4-Phospho-L-aspartate + ADP  (cytosol)
   Genes: WP_038088435.1

3. L-allo-threonine dehydrogenase (ATHRDHr), EC 1.1.1.381
   L-Allo-threonine + Nicotinamide adenine dinucleotide phosphate <=> L-2-Amino-3-oxobutanoate + H+ + Nicotinamide adenine dinucleotide phosphate - reduced  (cytosol)
   Genes: WP_065089826.1

4. Dihydrodipicolinate synthase (DHDPS)
   L-Aspartate 4-semialdehyde + Pyruvate => 2,3-Dihydrodipicolinate + H+ + 2 H2O  (cytosol)
   Genes: WP_038089531.1

5. Dihydrodipicolinate reductase (NADPH) (DHDPRy), EC 1.3.1.26
   2,3-Dihydrodipicolinate + H+ + Nicotinamide adenine dinucleotide phosphate - reduced => Nicotinamide adenine dinucleotide phosphate + 2,3,4,5-Tetrahydrodipicolinate  (cytosol)
   Genes: WP_082954329.1

6. Tetrahydrodipicolinate succinylase (THDPS), EC 2.3.1.117
   H2O + Succinyl-CoA + 2,3,4,5-Tetrahydrodipicolinate => Coenzyme A + N-Succinyl-2-L-amino-6-oxoheptanedioate  (cytosol)
   Genes: WP_038086802.1

7. Succinyldiaminopimelate transaminase (SDPTA), EC 2.6.1.17
   2-Oxoglutarate + N-Succinyl-LL-2,6-diaminoheptanedioate <=> L-Glutamate + N-Succinyl-2-L-amino-6-oxoheptanedioate  (cytosol)
   Genes: WP_038086801.1 or WP_082954688.1

8. Homoserine kinase (HSK), EC 2.7.1.39
   ATP + L-Homoserine => ADP + H+ + O-Phospho-L-homoserine  (cytosol)
   Genes: WP_065089458.1

9. Threonine synthase (THRS), EC 4.2.3.1
   H2O + O-Phospho-L-homoserine => Phosphate + L-Threonine  (cytosol)
   Genes: WP_038088525.1

10. Succinyl-diaminopimelate desuccinylase (SDPDS), EC 3.5.1.18
   H2O + N-Succinyl-LL-2,6-diaminoheptanedioate => LL-2,6-Diaminoheptanedioate + Succinate  (cytosol)
   Genes: WP_038086806.1

11. Diaminopimelate epimerase (DAPE), EC 5.1.1.7
   LL-2,6-Diaminoheptanedioate <=> Meso-2,6-Diaminoheptanedioate  (cytosol)
   Genes: WP_038092606.1

12. Diaminopimelate decarboxylase (DAPDC), EC 4.1.1.20
   Meso-2,6-Diaminoheptanedioate + H+ => CO2 + L-Lysine  (cytosol)
   Genes: WP_038092597.1